Organism: Fusarium napiforme. Proteins placed by automatic annotation (unreviewed entries).

Sub-pathway: AMP from adenine
Step 1 of 1: adenine phosphoribosyltransferase (EC 2.4.2.7). Genes: FNAPI_1345 (A0A8H5NJ39)
  AMP + diphosphate = 5-phospho-alpha-D-ribose 1-diphosphate + adenine [RHEA:16609]

Sub-pathway: AMP from adenosine
Step 1 of 1: adenosine kinase (EC 2.7.1.20). Genes: FNAPI_13113 (A0A8H5I970)
  adenosine + ATP = AMP + ADP + H(+) [RHEA:20824]

Pathway: AMP biosynthesis via salvage pathway (purine metabolism) in Fusarium napiforme.
